# Two-component system - Marivita sp. tig00000067
KEGG pathway matg02020
Organism: Marivita sp. tig00000067 (Prokaryotes > Bacteria > Alphaproteobacteria > Marivita)
The steps and any description are KEGG's general ones. This genome's genes are matched to them by orthology.
Class: Environmental Information Processing > Signal transduction

Two-component signal transduction systems enable bacteria to sense, respond, and adapt to changes in their environment or in their intracellular state. Each two-component system consists of a sensor protein-histidine kinase (HK) and a response regulator (RR). In the prototypical two-component pathway, the sensor HK phosphorylates its own conserved His residue in response to a signal(s) in the environment. Subsequently, the phosphoryl group of HK is transferred onto a specific Asp residue on the RR. The activated RR can then effect changes in cellular physiology, often by regulating gene expression. Two-component pathways thus often enable cells to sense and respond to stimuli by inducing changes in transcription.

Interactions and regulation (reference wiring, genes placed by orthology)
* Key: -> activation, -| inhibition, => induced expression, =| repressed expression, --- binding, -+- dissociation, ..> indirect effect, -/- lost interaction, ... state change.
* Orthophosphate is linked to ACMVPR_05750 [phoR] (relation type not given)
* ACMVPR_05750 [phoR] -> phoB (phosphorylation)
* Potassium cation is linked to ACMVPR_05600 [envZ] (relation type not given)
* ACMVPR_05600 [envZ] -> ACMVPR_14080 [ompR] (phosphorylation)
* ACMVPR_11575 [tctE]/ACMVPR_15185 [tctE] -> ACMVPR_11580 [tctD]/ACMVPR_15190 [tctD] (phosphorylation)
* ACMVPR_11580 [tctD]/ACMVPR_15190 [tctD] => ACMVPR_00500 [tctA] group (ACMVPR_00500 [tctA], ACMVPR_00725 [tctA], ACMVPR_05460 [tctA], ACMVPR_08745 [tctA], ACMVPR_09220 [tctA], ACMVPR_10450 [tctA], ACMVPR_11590 [tctA], ACMVPR_14875 [tctA], ACMVPR_15105 [tctA], ACMVPR_15205 [tctA]); ACMVPR_00495 [tctB] group (ACMVPR_00495 [tctB], ACMVPR_10455 [tctB], ACMVPR_15110 [tctB], ACMVPR_15200 [tctB]); ACMVPR_00490 [tctC] group (ACMVPR_00490 [tctC], ACMVPR_00735 [tctC], ACMVPR_09230 [tctC], ACMVPR_15195 [tctC])
* ACMVPR_14505 [glnD] -> ACMVPR_07490 [glnB]/ACMVPR_19620 [glnB]
* ACMVPR_07490 [glnB]/ACMVPR_19620 [glnB] -> ACMVPR_05105 [glnL]
* ACMVPR_05105 [glnL] -> ACMVPR_05110 [glnG] (phosphorylation)
* ACMVPR_05110 [glnG] => glnA group (glnA, glnT, ACMVPR_01985 [glnA], ACMVPR_01995 [glnA], ACMVPR_09085 [glnA], ACMVPR_09210 [glnA], ACMVPR_18245 [glnA])
* Nitrogen is linked to ACMVPR_05105 [glnL] and ACMVPR_05115 [ntrY] (relation type not given)
* ACMVPR_05115 [ntrY] -> ACMVPR_05120 [ntrX] (phosphorylation)
* Succinate/(S)-Malate/L-Aspartate is linked to ACMVPR_06925 [dctB]/ACMVPR_10025 [dctB]/ACMVPR_16600 [dctB] (relation type not given)
* ACMVPR_06925 [dctB]/ACMVPR_10025 [dctB]/ACMVPR_16600 [dctB] -> ACMVPR_10020 [dctD] (phosphorylation)
* ACMVPR_20740 [chvG] -> ACMVPR_20735 [chvI] (phosphorylation)
* the complex of ACMVPR_01150 [cheA] + ACMVPR_01140 [mcp]/ACMVPR_17955 [mcp] + ACMVPR_01135 [cheW]/ACMVPR_01145 [cheW] -> ACMVPR_01155 [cheY]; ACMVPR_01125 [cheB] (phosphorylation)
* ACMVPR_01125 [cheB] -| ACMVPR_01140 [mcp]/ACMVPR_17955 [mcp] (demethylation)
* ACMVPR_01130 [cheR] -> ACMVPR_01140 [mcp]/ACMVPR_17955 [mcp] (methylation)
* ACMVPR_05890 [cckA] -> ACMVPR_06030 [chpT] (phosphorylation)
* ACMVPR_06030 [chpT] -> ctrA (phosphorylation)
* ACMVPR_20990 [pleD] is linked to 3',5'-Cyclic diGMP (relation type not given)
* regB -> ACMVPR_17635 [regA] (phosphorylation)
* ACMVPR_17635 [regA] => pufB/ACMVPR_07800 [pucA]; pufM group (pufM, pufL, pufA, pufB); puhA; ACMVPR_00280 [CYC] group (ACMVPR_00280 [CYC], ACMVPR_06595 [CYC], ACMVPR_12850 [CYC], ACMVPR_13775 [CYC], ACMVPR_17075 [CYC]); petA; petB; ACMVPR_14725 [CYC1]; ccoN; ccoO; ACMVPR_13935 [ccoQ]; ccoP; ACMVPR_08555 [cydA]/ACMVPR_18735 [cydA]; cydB/ACMVPR_18730 [cydB]; cydX

Genes
* ACMVPR_05750: ATP-binding protein [K07636; EC 2.7.13.3]
* phoB (ACMVPR_05745): (GenBank) phosphate regulon transcriptional regulator PhoB [K07657]
* ACMVPR_05720: substrate-binding domain-containing protein [K02040]
* ACMVPR_19215: substrate-binding domain-containing protein [K02040]
* ACMVPR_05600: ATP-binding protein [K07638; EC 2.7.13.3]
* ACMVPR_14080: response regulator [K07659]
* ACMVPR_02130: Do family serine endopeptidase [K04771; EC 3.4.21.107]
* ACMVPR_16780: flagellin [K02406]
* motA (ACMVPR_16545): (GenBank) flagellar motor stator protein MotA [K02556]
* ACMVPR_11575: sensor histidine kinase N-terminal domain-containing protein [K07649; EC 2.7.13.3]
* ACMVPR_15185: sensor histidine kinase N-terminal domain-containing protein [K07649; EC 2.7.13.3]
* ACMVPR_11580: response regulator transcription factor [K07774]
* ACMVPR_15190: response regulator transcription factor [K07774]
* ACMVPR_00500: tripartite tricarboxylate transporter permease [K07793]
* ACMVPR_00725: tripartite tricarboxylate transporter permease [K07793]
* ACMVPR_05460: tripartite tricarboxylate transporter permease [K07793]
* ACMVPR_08745: tripartite tricarboxylate transporter permease [K07793]
* ACMVPR_09220: tripartite tricarboxylate transporter permease [K07793]
* ACMVPR_10450: tripartite tricarboxylate transporter permease [K07793]
* ACMVPR_11590: tripartite tricarboxylate transporter permease [K07793]
* ACMVPR_14875: tripartite tricarboxylate transporter permease [K07793]
* ACMVPR_15105: tripartite tricarboxylate transporter permease [K07793]
* ACMVPR_15205: tripartite tricarboxylate transporter permease [K07793]
* ACMVPR_00495: tripartite tricarboxylate transporter TctB family protein [K07794]
* ACMVPR_10455: tripartite tricarboxylate transporter TctB family protein [K07794]
* ACMVPR_15110: tripartite tricarboxylate transporter TctB family protein [K07794]
* ACMVPR_15200: tripartite tricarboxylate transporter TctB family protein [K07794]
* ACMVPR_00490: Bug family tripartite tricarboxylate transporter substrate binding protein [K07795]
* ACMVPR_00735: tripartite tricarboxylate transporter substrate binding protein [K07795]
* ACMVPR_09230: tripartite tricarboxylate transporter substrate-binding protein [K07795]
* ACMVPR_15195: tripartite tricarboxylate transporter substrate binding protein [K07795]
* ctaA (ACMVPR_05990): (GenBank) heme A synthase [K02259; EC 1.17.99.9]
* dnaA (ACMVPR_16900): (GenBank) chromosomal replication initiator protein DnaA [K02313]
* ACMVPR_20740: ATP-binding protein [K14980; EC 2.7.13.3]
* ACMVPR_20735: response regulator transcription factor [K14981]
* ACMVPR_10500: L-aspartate oxidase [K00244; EC 1.3.5.1]
* ACMVPR_10515: succinate dehydrogenase/fumarate reductase iron-sulfur subunit [K00245; EC 1.3.5.1]
* ACMVPR_10510: succinate dehydrogenase [K00246]
* sdhC (ACMVPR_10505): (GenBank) succinate dehydrogenase, cytochrome b556 subunit [K00247]
* ACMVPR_12180: fatty acid desaturase [K10255; EC 1.14.19.23, 1.14.19.45]
* ACMVPR_06780: hypothetical protein [K02651]
* ACMVPR_11130: Flp family type IVb pilin [K02651]
* ACMVPR_11135: Flp family type IVb pilin [K02651]
* ACMVPR_11140: hypothetical protein [K02651]
* cpaB (ACMVPR_11145): (GenBank) Flp pilus assembly protein CpaB [K02279]
* ACMVPR_11150: type II and III secretion system protein family protein [K02280]
* ACMVPR_11160: AAA family ATPase [K02282]
* ACMVPR_11165: CpaF family protein [K02283; EC 7.4.2.8]
* ACMVPR_11170: type II secretion system F family protein [K12510]
* ACMVPR_11175: type II secretion system F family protein [K12511]
* ACMVPR_14505: [protein-PII] uridylyltransferase [K00990; EC 2.7.7.59]
* ACMVPR_07490: P-II family nitrogen regulator [K04751]
* ACMVPR_19620: P-II family nitrogen regulator [K04751]
* ACMVPR_05105: two-component system sensor histidine kinase NtrB [K07708; EC 2.7.13.3]
* ACMVPR_05110: response regulator [K07712]
* ACMVPR_01985: glutamine synthetase family protein [K01915; EC 6.3.1.2]
* ACMVPR_01995: glutamine synthetase family protein [K01915; EC 6.3.1.2]
* glnA (ACMVPR_07495): (GenBank) type I glutamate--ammonia ligase [K01915; EC 6.3.1.2]
* ACMVPR_09085: glutamine synthetase family protein [K01915; EC 6.3.1.2]
* ACMVPR_09210: glutamine synthetase [K01915; EC 6.3.1.2]
* glnT (ACMVPR_17845): (GenBank) type III glutamate--ammonia ligase [K01915; EC 6.3.1.2]
* ACMVPR_18245: glutamine synthetase family protein [K01915; EC 6.3.1.2]
* ACMVPR_05115: ATP-binding protein [K13598; EC 2.7.13.3]
* ACMVPR_05120: sigma-54-dependent transcriptional regulator [K13599]
* bktB (ACMVPR_08325): (GenBank) beta-ketothiolase BktB [K00626; EC 2.3.1.9]
* ACMVPR_11895: acetyl-CoA C-acetyltransferase [K00626; EC 2.3.1.9]
* ACMVPR_15905: thiolase family protein [K00626; EC 2.3.1.9]
* ACMVPR_16130: acetyl-CoA C-acetyltransferase [K00626; EC 2.3.1.9]
* ACMVPR_16985: acetyl-CoA C-acyltransferase family protein [K00626; EC 2.3.1.9]
* ACMVPR_06925: sensor histidine kinase [K10125; EC 2.7.13.3]
* ACMVPR_10025: sensor histidine kinase [K10125; EC 2.7.13.3]
* ACMVPR_16600: sensor histidine kinase [K10125; EC 2.7.13.3]
* ACMVPR_10020: sigma-54-dependent transcriptional regulator [K10126]
* ACMVPR_01130: CheR family methyltransferase [K00575; EC 2.1.1.80]
* ACMVPR_01140: methyl-accepting chemotaxis protein [K03406]
* ACMVPR_17955: methyl-accepting chemotaxis protein [K03406]
* ACMVPR_01135: chemotaxis protein CheW [K03408]
* ACMVPR_01145: chemotaxis protein CheW [K03408]
* ACMVPR_01150: chemotaxis protein CheA [K03407; EC 2.7.13.3]
* ACMVPR_01155: response regulator [K03413]
* ACMVPR_01125: protein-glutamate methylesterase/protein-glutamine glutaminase [K03412; EC 3.1.1.61, 3.5.1.44]
* ACMVPR_20990: diguanylate cyclase [K02488; EC 2.7.7.65]
* ACMVPR_05890: ATP-binding protein [K13587; EC 2.7.13.3]
* ACMVPR_06030: histidine phosphotransferase family protein [K13588]
* ctrA (ACMVPR_04945): (GenBank) response regulator transcription factor CtrA [K13584]
* ACMVPR_00530: TRAP transporter substrate-binding protein [K11688]
* ACMVPR_01225: TRAP transporter substrate-binding protein [K11688]
* ACMVPR_03620: TRAP transporter substrate-binding protein [K11688]
* ACMVPR_04830: TRAP transporter substrate-binding protein [K11688]
* dctP (ACMVPR_08510): (GenBank) TRAP transporter substrate-binding protein DctP [K11688]
* ACMVPR_08920: TRAP transporter substrate-binding protein [K11688]
* ACMVPR_09030: TRAP transporter substrate-binding protein [K11688]
* dctP (ACMVPR_09145): (GenBank) TRAP transporter substrate-binding protein DctP [K11688]
* dctP (ACMVPR_09175): (GenBank) TRAP transporter substrate-binding protein DctP [K11688]
* ACMVPR_09250: TRAP transporter substrate-binding protein [K11688]
* ACMVPR_09330: TRAP transporter substrate-binding protein [K11688]
* ACMVPR_09650: TRAP transporter substrate-binding protein [K11688]
* ACMVPR_10070: TRAP transporter substrate-binding protein [K11688]
* ACMVPR_10315: TRAP transporter substrate-binding protein [K11688]
* ACMVPR_11475: TRAP transporter substrate-binding protein [K11688]
* ACMVPR_14645: TRAP transporter substrate-binding protein [K11688]
* ACMVPR_15350: TRAP transporter substrate-binding protein [K11688]
* ACMVPR_17745: TRAP transporter substrate-binding protein [K11688]
* ACMVPR_18250: TRAP transporter substrate-binding protein [K11688]
* ACMVPR_18970: TRAP transporter substrate-binding protein [K11688]
* dctP (ACMVPR_21140): (GenBank) TRAP transporter substrate-binding protein DctP [K11688]
* dctP (ACMVPR_21395): (GenBank) TRAP transporter substrate-binding protein DctP [K11688]
* ACMVPR_21955: C4-dicarboxylate TRAP transporter substrate-binding protein [K11688]
* ACMVPR_00535: TRAP transporter small permease [K11689]
* ACMVPR_01220: TRAP transporter small permease subunit [K11689]
* ACMVPR_03625: TRAP transporter small permease [K11689]
* ACMVPR_08505: TRAP transporter small permease [K11689]
* ACMVPR_08930: TRAP transporter small permease subunit [K11689]
* ACMVPR_09025: TRAP transporter small permease [K11689]
* ACMVPR_09140: TRAP transporter small permease [K11689]
* ACMVPR_09170: TRAP transporter small permease [K11689]
* ACMVPR_09255: TRAP transporter small permease [K11689]
* ACMVPR_09335: TRAP transporter small permease subunit [K11689]
* ACMVPR_09645: TRAP transporter small permease [K11689]
* ACMVPR_10065: TRAP transporter small permease [K11689]
* ACMVPR_10320: TRAP transporter small permease [K11689]
* ACMVPR_14650: TRAP transporter small permease subunit [K11689]
* ACMVPR_15345: TRAP transporter small permease [K11689]
* ACMVPR_17740: TRAP transporter small permease [K11689]
* ACMVPR_18260: TRAP transporter small permease subunit [K11689]
* ACMVPR_21145: TRAP transporter small permease [K11689]
* ACMVPR_21405: TRAP transporter small permease [K11689]
* ACMVPR_21960: TRAP transporter small permease subunit [K11689]
* ACMVPR_00540: TRAP transporter large permease [K11690]
* ACMVPR_01215: TRAP transporter large permease [K11690]
* ACMVPR_03630: TRAP transporter large permease [K11690]
* ACMVPR_08500: TRAP transporter large permease [K11690]
* ACMVPR_08925: TRAP transporter large permease [K11690]
* ACMVPR_09020: TRAP transporter large permease [K11690]
* ACMVPR_09135: TRAP transporter large permease [K11690]
* ACMVPR_09165: TRAP transporter large permease [K11690]
* ACMVPR_09260: TRAP transporter large permease [K11690]
* ACMVPR_09340: TRAP transporter large permease [K11690]
* ACMVPR_09640: TRAP transporter large permease [K11690]
* ACMVPR_10060: TRAP transporter large permease [K11690]
* ACMVPR_10325: TRAP transporter large permease [K11690]
* ACMVPR_11465: TRAP transporter large permease [K11690]
* ACMVPR_14655: TRAP transporter large permease [K11690]
* ACMVPR_15340: TRAP transporter large permease [K11690]
* ACMVPR_17735: TRAP transporter large permease [K11690]
* ACMVPR_18255: TRAP transporter large permease [K11690]
* ACMVPR_21150: TRAP transporter large permease [K11690]
* ACMVPR_21400: TRAP transporter large permease [K11690]
* ACMVPR_21965: TRAP transporter large permease [K11690]
* ACMVPR_16595: sigma-54-dependent transcriptional regulator [K17061]
* ACMVPR_01645: Crp/Fnr family transcriptional regulator [K10914]
* regB (ACMVPR_17625): (GenBank) sensor histidine kinase RegB [K15011; EC 2.7.13.3]
* ACMVPR_17635: ActR/PrrA/RegA family redox response regulator transcription factor [K15012]
* ACMVPR_07800: light-harvesting protein [K08930]
* pufB (ACMVPR_07795): (GenBank) light-harvesting antenna LH1, beta subunit [K08939]
* pufM (ACMVPR_17195): (GenBank) photosynthetic reaction center subunit M [K08929]
* pufL (ACMVPR_17200): (GenBank) photosynthetic reaction center subunit L [K08928]
* pufA (ACMVPR_17205): (GenBank) light-harvesting antenna LH1, alpha subunit [K08926]
* pufB (ACMVPR_17210): (GenBank) light-harvesting antenna LH1, beta subunit [K08927]
* puhA (ACMVPR_17110): (GenBank) photosynthetic reaction center subunit H [K13991]
* petA (ACMVPR_14715): (GenBank) ubiquinol-cytochrome c reductase iron-sulfur subunit [K00411; EC 7.1.1.8]
* petB (ACMVPR_14720): (GenBank) cytochrome b [K00412]
* ACMVPR_14725: cytochrome c1 [K00413]
* ACMVPR_00280: c-type cytochrome [K08738]
* ACMVPR_06595: c-type cytochrome [K08738]
* ACMVPR_12850: c-type cytochrome [K08738]
* ACMVPR_13775: c-type cytochrome [K08738]
* ACMVPR_17075: c-type cytochrome [K08738]
* ccoN (ACMVPR_13945): (GenBank) cytochrome-c oxidase, cbb3-type subunit I [K00404; EC 7.1.1.9]
* ccoO (ACMVPR_13940): (GenBank) cytochrome-c oxidase, cbb3-type subunit II [K00405]
* ACMVPR_13935: cbb3-type cytochrome c oxidase subunit 3 [K00407]
* ccoP (ACMVPR_13930): (GenBank) cytochrome-c oxidase, cbb3-type subunit III [K00406]
* ACMVPR_08555: cytochrome ubiquinol oxidase subunit I [K00425; EC 7.1.1.7]
* ACMVPR_18735: cytochrome ubiquinol oxidase subunit I [K00425; EC 7.1.1.7]
* cydB (ACMVPR_08560): (GenBank) cytochrome d ubiquinol oxidase subunit II [K00426; EC 7.1.1.7]
* ACMVPR_18730: cytochrome d ubiquinol oxidase subunit II [K00426; EC 7.1.1.7]
* cydX (ACMVPR_08565): (GenBank) cytochrome bd-I oxidase subunit CydX [K00424; EC 7.1.1.7]
* ACMVPR_01270: TolC family outer membrane protein [K12340]
* ACMVPR_13480: polysaccharide biosynthesis/export family protein [K01991]
* ACMVPR_12065: low molecular weight protein-tyrosine-phosphatase [K25307; EC 3.1.3.48]
* ACMVPR_11585
